One subsystem of EMBL GEMs Oceanospirillum beijerinckii DSM 7166, a genome-scale metabolic model of Oceanospirillum beijerinckii DSM 7166: 11 reactions and 7 genes.
The model file names no subsystems; reactions are grouped by the subsystem or pathway that their identifiers have in BiGG, VMH, KEGG or MetaCyc, so a group may be only a fragment of its pathway.

1. Agmatine deaminase, EC 3.5.3.12
   Agmatine + H2O → H+ + Ammonium + N-Carbamoylputrescine  (cytosol)
   Genes: WP_036566311.1

2. N-carbamoylputrescine amidohydrolase
   2 H+ + 2 H2O + N-Carbamoylputrescine → Bicarbonate + Ammonium + Putrescine  (cytosol)
   Genes: WP_051227630.1

3. Allantoinase, EC 3.5.2.5
   Allantoin + H2O → Allantoate + H+  (cytosol)

4. GLYCL 2, EC 2.1.2.10
   CO2 + 5,10-Methylenetetrahydrofolate + NADH + Ammonium → Glycine + NAD+ + 5,6,7,8-Tetrahydrofolate  (cytosol)
   Genes: WP_028299157.1

5. Carboxylic acid dissociation
   CO2 + H2O ⇌ Carbonic acid  (cytosol)
   Genes: WP_028300192.1

6. Nitrous oxide reductase (nadh), EC 1.7.99.6
   H+ + Nitrous oxide + NADH → H2O + NAD+ + Nitrogen  (cytosol)
   Genes: WP_028300598.1

7. Nitrate reductase (Menaquinol-8) (periplasm), EC 1.7.99.4
   Menaquinol 8 [cytosol] + Nitrate [periplasm] → Menaquinone 8 [cytosol] + H2O [periplasm] + Nitrite [periplasm]

8. Nitric oxide dioxygenase, EC 1.14.12.17
   NADH + 2 Nitric oxide + 2 O2 → H+ + NAD+ + 2 Nitrate  (cytosol)
   Genes: WP_028300516.1

9. Nitric oxide dioxygenase, EC 1.14.12.17
   NADPH + 2 Nitric oxide + 2 O2 → H+ + NADP+ + 2 Nitrate  (cytosol)
   Genes: WP_028300516.1

10. Tyramine:oxygen oxidoreductase(deaminating)(flavin-containing) (periplasm), EC 1.4.99.4
   H2O + O2 + Tyramine → 4-Hydroxyphenylacetaldehyde + Hydrogen peroxide + Ammonium  (periplasm)

11. Ureidoglycolate hydrolase, EC 3.5.3.19
   2 H+ + H2O + (-)-Ureidoglycolate → CO2 + Glyoxylate + 2 Ammonium  (cytosol)
   Genes: WP_084624009.1

Subsystem: Nitrogen metabolism